Protein export - Paenilisteria newyorkensis
KEGG pathway lnw03060
Organism: Paenilisteria newyorkensis (Prokaryotes > Bacteria > Bacilli > Paenilisteria)
The steps and any description are KEGG's general ones. This genome's genes are matched to them by orthology.
Class: Genetic Information Processing > Folding, sorting and degradation

[Genes]
  secY (OTR81_03075): preprotein translocase subunit SecY [K03076]
  secE (OTR81_03310): preprotein translocase subunit SecE [K03073]
  secG (OTR81_01525): preprotein translocase subunit SecG [K03075]
  secDF (OTR81_12060): protein translocase subunit SecDF [K12257]
  yajC (OTR81_12050): preprotein translocase subunit YajC [K03210]
  yidC (OTR81_05170): membrane protein insertase YidC [K03217]
  yidC (OTR81_12905): membrane protein insertase YidC [K03217]
  secA2 (OTR81_01235): accessory Sec system translocase SecA2 [K03070; EC 7.4.2.8]
  secA (OTR81_02250): preprotein translocase subunit SecA [K03070; EC 7.4.2.8]
  ffh (OTR81_13910): signal recognition particle protein [K03106; EC 3.6.5.4]
  ffs (OTR81_06735): signal recognition particle sRNA large type [K01983]
  ftsY (OTR81_13925): signal recognition particle-docking protein FtsY [K03110]
  sipZ (OTR81_13560): type I signal peptidase SipZ [K03100; EC 3.4.21.89]
  lepB (OTR81_13565): signal peptidase I [K03100; EC 3.4.21.89]
  lspA (OTR81_14220): signal peptidase II [K03101; EC 3.4.23.36]
